Pyridoxine 5'-phosphate biosynthesis in Piscinibacter aquaticus

Class: Cofactor biosynthesis. Proteins placed by automatic annotation (unreviewed entries).

Sub-pathway: pyridoxine 5'-phosphate from D-erythrose 4-phosphate
Step 5 of 5: pyridoxine 5'-phosphate synthase (EC 2.6.99.2). Genes: pdxJ (FSC37_03455, A0A5C6TY22)
  3-amino-2-oxopropyl phosphate + 1-deoxy-D-xylulose 5-phosphate = pyridoxine 5'-phosphate + phosphate + 2 H2O + H(+) [RHEA:15265]
